Cell cycle organisation > organellar DNA replication > DNA recombination > Holliday junction resolvase (MOC1)
Digitaria exilis, MapMan bin assignment (PLAZA 5.0)

Identifier: 13.5.7.3
Parent bin: Cell cycle organisation > organellar DNA replication > DNA recombination

Genes assigned to this bin (2):
- Dexi5B01G0012620
- Dexi5A01G0012300
